Organism: Helianthus annuus
Source: MapMan bin assignment (PLAZA 5.0)

Catalytic component DPMS1 (2):
HanXRQChr15g0492711, HanXRQChr05g0144881

Membrane-anchor component DPMS2 (1):
HanXRQChr17g0538091

Membrane-anchor component DPMS3 (1):
HanXRQChr01g0015271

MapMan bin: Protein modification > glycosylation > N-linked glycosylation > DPMS dolichol-phosphate-mannose synthase complex
Identifier: 18.1.1.2
Parent bin: Protein modification > glycosylation > N-linked glycosylation
Child terms with annotated genes: Protein modification > glycosylation > N-linked glycosylation > DPMS dolichol-phosphate-mannose synthase complex > catalytic component DPMS1 (2); Protein modification > glycosylation > N-linked glycosylation > DPMS dolichol-phosphate-mannose synthase complex > membrane-anchor component DPMS2 (1); Protein modification > glycosylation > N-linked glycosylation > DPMS dolichol-phosphate-mannose synthase complex > membrane-anchor component DPMS3 (1)
